A KEGG organism pathway
Organism: Neisseria brasiliensis (Prokaryotes > Bacteria > Betaproteobacteria > Neisseria)
The steps and any description are KEGG's general ones. This genome's genes are matched to them by orthology.

[Reaction sequence 1 (genes listed for only part of it)]
Step 1: Acetyl-CoA + Oxaloacetate <=> Citrate. Citrate + CoA <=> Acetyl-CoA + H2O + Oxaloacetate (R00351, EC 2.3.3.1, 2.3.3.5). Catalysed by citrate synthase: gltA (GJV52_09340); 2-methylcitrate synthase: prpC (GJV52_08385).
Step 2: Citrate <=> cis-Aconitate. Citrate <=> cis-Aconitate + H2O (R01325, EC 4.2.1.3). Catalysed by aconitate hydratase 2 / 2-methylisocitrate dehydratase: acnB (GJV52_01205).
Step 3: cis-Aconitate <=> Isocitrate. Isocitrate <=> cis-Aconitate + H2O (R01900, EC 4.2.1.3). Catalysed by aconitate hydratase 2 / 2-methylisocitrate dehydratase: acnB.
Step 4: Isocitrate => Glyoxylate. Reaction R00479. No gene is listed for this step.
Step 5: Acetyl-CoA + Glyoxylate => (S)-Malate. Reaction R00472 or R00473 then R10612. No gene is listed for this step.
Step 6: (S)-Malate <=> Oxaloacetate. (S)-Malate + NAD+ <=> Oxaloacetate + NADH + H+ (R00342, EC 1.1.1.37). Catalysed by malate dehydrogenase: GJV52_00980.

[Further reactions]
- 2-Phosphoglycolate => Glycolate. 2-Phosphoglycolate + H2O <=> Glycolate + Orthophosphate (R01334, EC 3.1.3.18). Catalysed by phosphoglycolate phosphatase: GJV52_01610, GJV52_06795.
- Hydrogen peroxide => Oxygen. 2 Hydrogen peroxide <=> Oxygen + 2 H2O (R00009, EC 1.11.1.6). Catalysed by catalase: GJV52_07470.
- Glycine => L-Serine. 5,10-Methylenetetrahydrofolate + Glycine + H2O <=> Tetrahydrofolate + L-Serine (R00945, EC 2.1.2.1). Catalysed by glycine hydroxymethyltransferase: GJV52_11810.
- Hydroxypyruvate => D-Glycerate. D-Glycerate + NAD+ <=> Hydroxypyruvate + NADH + H+ (R01388, EC 1.1.1.29). Catalysed by glycerate dehydrogenase: GJV52_05665.
- Glycine => Ammonia. Glycine + Tetrahydrofolate + NAD+ <=> 5,10-Methylenetetrahydrofolate + Ammonia + CO2 + NADH + H+ (R01221, EC 1.4.1.27). Catalysed by glycine cleavage system P protein (glycine dehydrogenase): gcvP (GJV52_02655); dihydrolipoyl dehydrogenase: lpdA (GJV52_09360), lpdA (GJV52_11200), GJV52_11570; glycine cleavage system T protein (aminomethyltransferase): gcvT (GJV52_02680); glycine cleavage system H protein: gcvH (GJV52_02675).
- Formate <=> CO2. Formate + NAD+ <=> H+ + CO2 + NADH (R00519, EC 1.17.1.9). Catalysed by formate dehydrogenase iron-sulfur subunit: fdxH (GJV52_02425); formate dehydrogenase subunit gamma: GJV52_02420.
- Glycolaldehyde <=> Glycolate. Glycolaldehyde + NAD+ + H2O <=> Glycolate + NADH + H+ (R01333, EC 1.2.1.21). Catalysed by lactaldehyde dehydrogenase / glycolaldehyde dehydrogenase: aldA (GJV52_06830).
- Glycolate <=> Glyoxylate. Glycolate + NAD+ <=> Glyoxylate + NADH + H+ (R00717, EC 1.1.1.29). Catalysed by glycerate dehydrogenase: GJV52_05665.
- L-Glutamate => L-Glutamine. ATP + L-Glutamate + Ammonia <=> ADP + Orthophosphate + L-Glutamine (R00253, EC 6.3.1.2). Catalysed by glutamine synthetase: glnA (GJV52_08330).
- D-Glycerate => 2-Phospho-D-glycerate. D-Glycerate + ATP <=> 2-Phospho-D-glycerate + ADP (R08572, EC 2.7.1.165). Catalysed by glycerate 2-kinase: GJV52_10690.
- 4-Hydroxy-2-oxoglutarate <=> Pyruvate + Glyoxylate (R00470, EC 4.1.3.42). Catalysed by 2-dehydro-3-deoxyphosphogluconate aldolase / (4S)-4-hydroxy-2-oxoglutarate aldolase: eda (GJV52_08755).

[Compounds on the reference map, across all species]
Oxygen; CO2; Ammonia; Pyruvate; Acetyl-CoA; L-Glutamate; 2-Oxoglutarate; Hydrogen peroxide; Acetate; Oxaloacetate; Glycine; Succinate; Glyoxylate; L-Aspartate; Formate; L-Glutamine; L-Serine; Succinyl-CoA; Propanoyl-CoA; Glycerone phosphate; Butanoyl-CoA; (S)-Malate; Citrate; Glycolate; Hydroxypyruvate; 3-Phospho-D-glycerate; Oxalate; D-Glycerate; Glycolaldehyde; Isocitrate; Oxalyl-CoA; Acetoacetyl-CoA; cis-Aconitate; meso-Tartaric acid; 2-Phospho-D-glycerate; (S)-Methylmalonyl-CoA; Formyl-CoA; Crotonoyl-CoA; Pentanoyl-CoA; (R,R)-Tartaric acid; Dihydroxyfumarate; 2-Phosphoglycolate; 4-Hydroxy-2-oxoglutarate; 2-Hydroxy-3-oxopropanoate; D-Ribulose 1,5-bisphosphate; (R)-Methylmalonyl-CoA; Ethylene glycol; Mesaconate; 3-Ethylmalate; 3-Oxalomalate; 3-Propylmalate; Formyl phosphate; 2-Hydroxy-3-oxoadipate; 2-Hydroxy-3-oxosuccinate; trans-2,3-Epoxysuccinate; (R)-3-Hydroxybutanoyl-CoA; L-threo-3-Methylaspartate; L-Malyl-CoA; Iminoaspartate; L-erythro-3-Methylmalyl-CoA; 2-Methylfumaryl-CoA; N-Formylderivatives; (2S)-Ethylmalonyl-CoA; (2S)-Methylsuccinyl-CoA; D-erythro-3-Hydroxyaspartate; (2R)-Ethylmalonyl-CoA; D-Ribulose 1-phosphate

This pathway is Glyoxylate and dicarboxylate metabolism - Neisseria brasiliensis.
KEGG pathway nbl00630
Class: Metabolism > Carbohydrate metabolism

[Modules complete in this genome]
- Glycine cleavage system (M00621)

[Related pathways]
- Glycolysis / Gluconeogenesis; Citrate cycle (TCA cycle); Pentose phosphate pathway; Fatty acid degradation; Purine metabolism; Alanine, aspartate and glutamate metabolism; Glycine, serine and threonine metabolism; Cysteine and methionine metabolism; Pyruvate metabolism; Carbon fixation by Calvin cycle; Vitamin B6 metabolism; Nitrogen metabolism
